EMBL GEMs Marinobacter lutaoensis T5054: Cofactor and Prosthetic Group Biosynthesis
Organism: Marinobacter lutaoensis T5054
134 reactions and 125 genes.
The model file names no subsystems; reactions are grouped by the subsystem or pathway that their identifiers have in BiGG, VMH, KEGG or MetaCyc, so a group may be only a fragment of its pathway.

reaction | equation | compartment | EC | gene rule | PMID
4-aminobenzoate synthase | 4-amino-4-deoxychorismate => 4-Aminobenzoate + H+ + Pyruvate | cytosol | 4.1.3.38 | WP_076722744.1 or WP_076722745.1 | -
Dihydropteroate synthase | 4-Aminobenzoate + 6-hydroxymethyl-dihydropterin pyrophosphate => Dihydropteroate + Diphosphate | cytosol | 2.5.1.15 | WP_076724714.1 | -
Dihydrofolate synthase | ATP + Dihydropteroate + L-Glutamate => ADP + 7,8-Dihydrofolate + H+ + Phosphate | cytosol | 6.3.2.17 | WP_076724088.1 | -
Dihydrofolate reductase | 7,8-Dihydrofolate + H+ + Nicotinamide adenine dinucleotide phosphate - reduced <=> Nicotinamide adenine dinucleotide phosphate + 5,6,7,8-Tetrahydrofolate | cytosol | 1.5.1.3 | WP_076725157.1 | -
1-deoxy-D-xylulose 5-phosphate synthase | Glyceraldehyde 3-phosphate + H+ + Pyruvate => CO2 + 1-deoxy-D-xylulose 5-phosphate | cytosol | 2.2.1.7 | WP_076725150.1 | -
1-deoxy-D-xylulose reductoisomerase | 1-deoxy-D-xylulose 5-phosphate + H+ + Nicotinamide adenine dinucleotide phosphate - reduced => 2-C-methyl-D-erythritol 4-phosphate + Nicotinamide adenine dinucleotide phosphate | cytosol | 1.1.1.267 | WP_076724358.1 | -
2-C-methyl-D-erythritol 4-phosphate cytidylyltransferase | 2-C-methyl-D-erythritol 4-phosphate + CTP + H+ => 4-(cytidine 5'-diphospho)-2-C-methyl-D-erythritol + Diphosphate | cytosol | 2.7.7.60 | WP_076725636.1 | -
4-(cytidine 5'-diphospho)-2-C-methyl-D-erythritol kinase | 4-(cytidine 5'-diphospho)-2-C-methyl-D-erythritol + ATP => 2-phospho-4-(cytidine 5'-diphospho)-2-C-methyl-D-erythritol + ADP + H+ | cytosol | 2.7.1.148 | WP_076725239.1 | -
2-C-methyl-D-erythritol 2,4-cyclodiphosphate synthase | 2-phospho-4-(cytidine 5'-diphospho)-2-C-methyl-D-erythritol => 2-C-methyl-D-erythritol 2,4-cyclodiphosphate + CMP | cytosol | 4.6.1.12 | WP_076725635.1 | -
2C-methyl-D-erythritol 2,4 cyclodiphosphate dehydratase | 2-C-methyl-D-erythritol 2,4-cyclodiphosphate + Nicotinamide adenine dinucleotide - reduced => 1-hydroxy-2-methyl-2-(E)-butenyl 4-diphosphate + H2O + Nicotinamide adenine dinucleotide | cytosol | - | WP_076724928.1 | -
1-hydroxy-2-methyl-2-(E)-butenyl 4-diphosphate reductase (dmpp) | H+ + 1-hydroxy-2-methyl-2-(E)-butenyl 4-diphosphate + Nicotinamide adenine dinucleotide - reduced => Dimethylallyl diphosphate + H2O + Nicotinamide adenine dinucleotide | cytosol | 1.17.1.2 | WP_076723801.1 | -
Dimethylallyltranstransferase | Dimethylallyl diphosphate + Isopentenyl diphosphate => Geranyl diphosphate + Diphosphate | cytosol | 2.5.1.1 | WP_076725151.1 | -
Geranyltranstransferase | Geranyl diphosphate + Isopentenyl diphosphate => Farnesyl diphosphate + Diphosphate | cytosol | 2.5.1.10 | WP_076725151.1 | -
Heme O synthase | Farnesyl diphosphate + H2O + Protoheme => Heme O + Diphosphate | cytosol | 2.5.1.- | WP_076723452.1 | -
Octaprenyl pyrophosphate synthase | Farnesyl diphosphate + 5 Isopentenyl diphosphate => All-trans-Octaprenyl diphosphate + 5 Diphosphate | cytosol | 2.5.1.90 | WP_076723265.1 | -
1,4-dihydroxy-2-naphthoate octaprenyltransferase | 1,4-Dihydroxy-2-naphthoate + H+ + All-trans-Octaprenyl diphosphate => 2-Demethylmenaquinol 8 + CO2 + Diphosphate | cytosol | 2.5.1.74 | WP_076725798.1 | -
S-adenosylmethione:2-demthylmenaquinole methyltransferase (menaquinone 8) | 2-Demethylmenaquinol 8 + S-Adenosyl-L-methionine => S-Adenosyl-L-homocysteine + H+ + Menaquinol 8 | cytosol | 2.1.1.163 | WP_076724021.1 or WP_076724834.1 | -
Hydroxybenzoate octaprenyltransferase | 4-Hydroxybenzoate + All-trans-Octaprenyl diphosphate => 3-Octaprenyl-4-hydroxybenzoate + Diphosphate | cytosol | 2.5.1.39 | WP_076725106.1 | -
Octaprenyl-hydroxybenzoate decarboxylase | 3-Octaprenyl-4-hydroxybenzoate + H+ => 2-Octaprenylphenol + CO2 | cytosol | 4.1.1.98 | WP_076723033.1 | -
2-Octaprenylphenol hydroxylase | 2-Octaprenylphenol + 0.5 O2 => 2-Octaprenyl-6-hydroxyphenol | cytosol | - | WP_076724836.1 | -
Undecaprenyl diphosphate synthase | Farnesyl diphosphate + 8 Isopentenyl diphosphate => 8 Diphosphate + Undecaprenyl diphosphate | cytosol | 2.5.1, 2.5.1.31, 2.5.1. | WP_076724356.1 | -
1-hydroxy-2-methyl-2-(E)-butenyl 4-diphosphate reductase (ipdp) | H+ + 1-hydroxy-2-methyl-2-(E)-butenyl 4-diphosphate + Nicotinamide adenine dinucleotide - reduced => H2O + Isopentenyl diphosphate + Nicotinamide adenine dinucleotide | cytosol | 1.17.1.2 | WP_076723276.1 or WP_076723801.1 | -
Pyridoxine 5'-phosphate synthase | 1-deoxy-D-xylulose 5-phosphate + Nicotinamide adenine dinucleotide + O-Phospho-4-hydroxy-L-threonine => CO2 + H+ + 2 H2O + Nicotinamide adenine dinucleotide - reduced + Pyridoxine 5'-phosphate + Phosphate | cytosol | - | WP_076724915.1 and WP_076725314.1 | -
Pyridoxine 5'-phosphate oxidase | O2 + Pyridoxine 5'-phosphate => Hydrogen peroxide + Pyridoxal 5'-phosphate | cytosol | 1.4.3.5 | WP_076722432.1 or WP_076723380.1 | -
D-alanine transaminase | D-Alanine + Pyridoxal 5'-phosphate => Pyridoxamine 5'-phosphate + Pyruvate | cytosol | - | WP_076723253.1 | -
Pyridoxamine 5'-phosphate oxidase | H2O + O2 + Pyridoxamine 5'-phosphate => Hydrogen peroxide + Ammonium + Pyridoxal 5'-phosphate | cytosol | 1.4.3.5 | WP_076722432.1 or WP_076723380.1 | -
Alanine transaminase | L-Alanine + Pyridoxal 5'-phosphate => Pyridoxamine 5'-phosphate + Pyruvate | cytosol | - | WP_076723253.1 | -
Thiazole phosphate synthesis | ATP + L-Cysteine + 1-deoxy-D-xylulose 5-phosphate + L-Tyrosine => 4-Methyl-5-(2-phosphoethyl)-thiazole + L-Alanine + AMP + CO2 + H+ + H2O + Diphosphate + 4-Hydroxy-benzyl alcohol | cytosol | - | WP_076723259.1 | -
Thiamine-phosphate diphosphorylase | 2-Methyl-4-amino-5-hydroxymethylpyrimidine diphosphate + 4-Methyl-5-(2-phosphoethyl)-thiazole + H+ => Diphosphate + Thiamin monophosphate | cytosol | 2.5.1.3 | WP_076725749.1 | -
Thiamine-phosphate kinase | ATP + Thiamin monophosphate => ADP + Thiamine diphosphate | cytosol | 2.7.4.16 | WP_076723259.1 or WP_076725031.1 | -
Thiamin pyrophosphatase | H2O + Thiamine diphosphate => H+ + Phosphate + Thiamin monophosphate | cytosol | 3.6.1.15 | WP_076722841.1 | -
Thiazole phosphate synthesis | ATP + Dehydroglycine + 1-deoxy-D-xylulose 5-phosphate + H+ + IscS with bound sulfur + Nicotinamide adenine dinucleotide phosphate - reduced => 4-Methyl-5-(2-phosphoethyl)-thiazole + AMP + CO2 + 2 H2O + IscS sulfur acceptor protein + Nicotinamide adenine dinucleotide phosphate + Diphosphate | cytosol | - | - | -
ISC Cysteine desulfuration | L-Cysteine + IscS sulfur acceptor protein => L-Alanine + IscS with bound sulfur | cytosol | - | WP_076723871.1 | -
MoaD sulfuration (nadh, assumed) | IscS with bound sulfur + MoaD Protein with bound AMP + Nicotinamide adenine dinucleotide - reduced => AMP + IscS sulfur acceptor protein + MoaD Protein with thiocarboxylate + Nicotinamide adenine dinucleotide | cytosol | - | WP_076723037.1 and WP_076723871.1 | -
Molybdopterin synthase | Cyclic pyranopterin monophosphate + Cu2+ + 2 MoaD Protein with thiocarboxylate => 5 H+ + 2 MoaD Protein with carboxylate + Molybdopterin | cytosol | - | WP_076723037.1 and WP_076723038.1 | -
Molybdopterin synthase sulfurylase | ATP + H+ + MoaD Protein with carboxylate => MoaD Protein with bound AMP + Diphosphate | cytosol | - | WP_076725245.1 | -
Molybdopterin adenylyltransferase | ATP + H+ + Molybdopterin => Adenylated molybdopterin + Diphosphate | cytosol | 2.7.7.75 | WP_076723035.1 | -
Bis-molybdenum cofactor synthase | Molybdenum cofactor + Adenylated molybdopterin => AMP + Bis-molybdenum cofactor + Cu2+ | cytosol | - | WP_076723036.1 | -
Bis-molybdopterin guanine dinucleotide synthase (single GDP) | Bis-molybdenum cofactor + GTP + H+ => Bis-molybdopterin mono-guanine dinucleotide + Diphosphate | cytosol | - | WP_076723039.1 | -
Bis-molybdopterin guanine dinucleotide synthase | Bis-molybdopterin mono-guanine dinucleotide + GTP + H+ => Bis-molybdopterin guanine dinucleotide + Diphosphate | cytosol | - | WP_076723039.1 | -
Molybdenum cofactor synthase | 2 H+ + Molybdate + Adenylated molybdopterin => AMP + Cu2+ + H2O + Molybdenum cofactor | cytosol | - | WP_076723036.1 | -
S-adenosylmethione:2-demethylmenaquinone methyltransferase | 2-Demethylmenaquinone 8 + S-Adenosyl-L-methionine => S-Adenosyl-L-homocysteine + H+ + Menaquinone 8 | cytosol | - | WP_076722726.1 or WP_076724834.1 | -
4-amino-2-methyl-5-phosphomethylpyrimidine synthetase | 5-amino-1-(5-phospho-D-ribosyl)imidazole + H2O + Nicotinamide adenine dinucleotide => 4-Amino-2-methyl-5-phosphomethylpyrimidine + 2 Formate + 3 H+ + Nicotinamide adenine dinucleotide - reduced | cytosol | - | WP_076723217.1 | -
Phosphomethylpyrimidine kinase | 4-Amino-2-methyl-5-phosphomethylpyrimidine + ATP => 2-Methyl-4-amino-5-hydroxymethylpyrimidine diphosphate + ADP | cytosol | 2.7.4.7 | WP_076725749.1 or WP_076725759.1 | -
2-Methyl-4-amino-5-hydroxymethylpyrimidine diphosphatase | 2-Methyl-4-amino-5-hydroxymethylpyrimidine diphosphate + H2O => 4-Amino-2-methyl-5-phosphomethylpyrimidine + H+ + Phosphate | cytosol | - | WP_076722841.1 | -
Aspartate 1-decarboxylase | L-Aspartate + H+ => Beta-Alanine + CO2 | cytosol | 4.1.1.15 | WP_076724974.1 | -
Pantothenate synthase | Beta-Alanine + ATP + (R)-Pantoate => AMP + H+ + (R)-Pantothenate + Diphosphate | cytosol | 6.3.2.1 | WP_076725732.1 | -
Pantothenate kinase | ATP + (R)-Pantothenate => D-4'-Phosphopantothenate + ADP + H+ | cytosol | 2.7.1.33 | WP_076725903.1 | -
Phosphopantothenate-cysteine ligase | D-4'-Phosphopantothenate + CTP + L-Cysteine => N-((R)-4-Phosphopantothenoyl)-L-cysteine + CMP + H+ + Diphosphate | cytosol | 6.3.2.5 | WP_076724957.1 | -
Phosphopantothenoylcysteine decarboxylase | N-((R)-4-Phosphopantothenoyl)-L-cysteine + H+ => CO2 + Pantetheine 4'-phosphate | cytosol | 4.1.1.36 | WP_076724957.1 | -
Pantetheine-phosphate adenylyltransferase | ATP + H+ + Pantetheine 4'-phosphate => Dephospho-CoA + Diphosphate | cytosol | 2.7.7.3 | WP_076724967.1 | -
Dephospho-CoA kinase | ATP + Dephospho-CoA => ADP + Coenzyme A + H+ | cytosol | 2.7.1.24 | WP_076722513.1 | -
L-aspartate oxidase | L-Aspartate + O2 => H+ + Hydrogen peroxide + Iminoaspartate | cytosol | 1.4.3.16 | WP_076725302.1 | -
Quinolinate synthase | Dihydroxyacetone phosphate + Iminoaspartate => 2 H2O + Phosphate + Quinolinate | cytosol | 2.5.1.72 | WP_076722889.1 | -
Nicotinate-nucleotide diphosphorylase (carboxylating) | 2 H+ + 5-Phospho-alpha-D-ribose 1-diphosphate + Quinolinate => CO2 + Nicotinate D-ribonucleotide + Diphosphate | cytosol | 2.4.2.19 | WP_076725608.1 | -
Biotin synthase (ala-L producing) | L-Cysteine + Dethiobiotin => L-Alanine + Biotin + 2 H+ | cytosol | - | WP_076722447.1 | -
Biotin synthase | Dethiobiotin + 2 Sulfur <=> Biotin + Hydrogen sulfide | cytosol | 2.8.1.6 | - | -
Biotin synthase | S-Adenosyl-L-methionine + Dethiobiotin + Sulfur => Biotin + 5'-Deoxyadenosine + H+ + L-Methionine | cytosol | 2.8.1.6 | WP_076722447.1 | -
5'-deoxyadenosine nuclosidase | 5'-Deoxyadenosine + H2O => 5'-deoxyribose + Adenine | cytosol | - | - | -
Chorismate pyruvate lyase | Chorismate => 4-Hydroxybenzoate + Pyruvate | cytosol | 4.1.3.40 | WP_076724984.1 | -
Cyclic pyranopterin monophosphate synthase | GTP + H2O => Cyclic pyranopterin monophosphate + Diphosphate | cytosol | 4.1.99.18 | WP_076723388.1 and WP_076725148.1 | -
3,4-Dihydroxy-2-butanone-4-phosphate synthase | D-Ribulose 5-phosphate => 3,4-dihydroxy-2-butanone 4-phosphate + Formate + H+ | cytosol | 4.1.99.12 | WP_076723256.1 | -
Riboflavin synthase | 4-(1-D-Ribitylamino)-5-aminouracil + 3,4-dihydroxy-2-butanone 4-phosphate => 6,7-Dimethyl-8-(1-D-ribityl)lumazine + 2 H2O + Phosphate | cytosol | 2.5.1.78 | WP_076722674.1 or WP_076723257.1 | -
Riboflavin synthase | 2 6,7-Dimethyl-8-(1-D-ribityl)lumazine => 4-(1-D-Ribitylamino)-5-aminouracil + Riboflavin | cytosol | 2.5.1.9 | - | -
Flavin reductase (NAD) | H+ + Nicotinamide adenine dinucleotide - reduced + Riboflavin => Nicotinamide adenine dinucleotide + Reduced riboflavin | cytosol | 1.5.1.41 | WP_084206771.1 | -
Riboflavin kinase | ATP + Riboflavin => ADP + FMN + H+ | cytosol | 2.7.1.26 | WP_076723272.1 | -
FMN adenylyltransferase | ATP + FMN + H+ => Flavin adenine dinucleotide oxidized + Diphosphate | cytosol | 2.7.7.2 | WP_076723272.1 | -
FMN reductase | FMN + H+ + Nicotinamide adenine dinucleotide - reduced => Reduced FMN + Nicotinamide adenine dinucleotide | cytosol | 1.5.1.42 | WP_076725790.1 or WP_084206771.1 | -
FMN reductase | FMN + H+ + Nicotinamide adenine dinucleotide phosphate - reduced => Reduced FMN + Nicotinamide adenine dinucleotide phosphate | cytosol | 1.5.1.39 | WP_084206771.1 | -
2,3-dihydroxybenzoylserine hydrolase | 2,3-dihydroxybenzoylserine + H2O => 2,3-Dihydroxybenzoate + L-Serine | cytosol | - | - | -
2,3-dihydroxybenzoate adenylate synthase | 2,3-Dihydroxybenzoate + ATP + H+ => (2,3-Dihydroxybenzoyl)adenylate + Diphosphate | cytosol | 2.7.7.58 | - | -
Enterochelin synthase | 3 (2,3-Dihydroxybenzoyl)adenylate + 3 L-seryl-AMP => 6 AMP + Enterochelin + 9 H+ | cytosol | - | WP_076725234.1 | -
(L-seryl)adenylate synthase | ATP + H+ + L-Serine <=> Diphosphate + L-seryl-AMP | cytosol | - | WP_076725227.1 | -
1,4-dihydroxy-2-napthoyl-CoA synthase | H+ + O-Succinylbenzoyl-CoA => 1,4-dihydroxy-2-napthoyl-CoA + H2O | cytosol | - | WP_076723724.1 | -
1,4-dihydroxy-2-napthoyl-CoA thioesterase | 1,4-dihydroxy-2-napthoyl-CoA + H2O => Coenzyme A + 1,4-Dihydroxy-2-naphthoate + H+ | cytosol | - | WP_076722883.1 | -
Erythrose 4-phosphate dehydrogenase | D-Erythrose 4-phosphate + H2O + Nicotinamide adenine dinucleotide <=> 4-Phospho-D-erythronate + 2 H+ + Nicotinamide adenine dinucleotide - reduced | cytosol | 1.2.1.72 | WP_076724577.1 or WP_076725014.1 | -
Erythronate 4-phosphate (4per) dehydrogenase | 4-Phospho-D-erythronate + Nicotinamide adenine dinucleotide <=> H+ + Nicotinamide adenine dinucleotide - reduced + 2-Oxo-3-hydroxy-4-phosphobutanoate | cytosol | 1.1.1.290 | WP_076722992.1 | -
O-Phospho-4-hydroxy-L-threonine:2-oxoglutarate aminotransferase | L-Glutamate + 2-Oxo-3-hydroxy-4-phosphobutanoate <=> 2-Oxoglutarate + O-Phospho-4-hydroxy-L-threonine | cytosol | 2.6.1.52 | WP_076723796.1 | -
4-Hydroxy-L-threonine synthase | H2O + O-Phospho-4-hydroxy-L-threonine => 4-Hydroxy-L-threonine + Phosphate | cytosol | 4.2.3.1 | WP_076725293.1 | -
4-Hydroxy-L-threonine kinase | 4-Hydroxy-L-threonine + ATP => ADP + H+ + O-Phospho-4-hydroxy-L-threonine | cytosol | 2.7.1 | - | -
FAD reductase | Flavin adenine dinucleotide oxidized + H+ + Nicotinamide adenine dinucleotide - reduced => Flavin adenine dinucleotide reduced + Nicotinamide adenine dinucleotide | cytosol | 1.5.1.45 | WP_084206771.1 | -
Fe(III) reduction | Flavin adenine dinucleotide reduced + 2 Fe3+ => Flavin adenine dinucleotide oxidized + 2 Fe2+ + 2 H+ | cytosol | - | WP_084206771.1 | -
Ferrochelatase | Fe2+ + Protoporphyrin => 2 H+ + Protoheme | cytosol | 4.99.1.1 | WP_076724049.1 | -
SUF [2Fe-2S] Synthesis II | ATP + Flavin adenine dinucleotide reduced + 2 Fe2+ + H2O + SufBCD with bound [2Fe-2S] cluster + 2 SufSE with bound sulfur => ADP + Flavin adenine dinucleotide oxidized + 7 H+ + Phosphate + SufBCD with two bound [2Fe-2S] clusters + 2 SufSE sulfur acceptor complex | cytosol | - | - | -
SUF [4Fe-4S] Reduction | Flavin adenine dinucleotide reduced + 2 H+ + SufBCD with two bound [2Fe-2S] clusters => Flavin adenine dinucleotide oxidized + SufBCD with bound [4Fe-4S] cluster | cytosol | - | WP_076724630.1 and WP_076724631.1 and WP_076724632.1 | -
SUF [4Fe-4S] Transfer | 4 H+ + SufBCD with bound [4Fe-4S] cluster => [4Fe-4S] iron-sulfur cluster + SufBCD scaffold complex | cytosol | - | WP_076724630.1 and WP_076724631.1 and WP_076724632.1 and WP_076724633.1 | -
Lipoate synthase | [4Fe-4S] iron-sulfur cluster + 2 S-Adenosyl-L-methionine + H+ + Nicotinamide adenine dinucleotide + Octanoate (protein bound) => [2Fe-2S] iron-sulfur cluster + 2 5'-Deoxyadenosine + 2 Fe2+ + Lipoate (protein bound) + 2 L-Methionine + Nicotinamide adenine dinucleotide - reduced | cytosol | - | WP_076725221.1 | -
Biotin synthase | [2Fe-2S] iron-sulfur cluster + S-Adenosyl-L-methionine + Dethiobiotin => [2Fe-1S] desulfurated iron-sulfur cluster + Biotin + 5'-Deoxyadenosine + H+ + L-Methionine | cytosol | - | WP_076722447.1 | -
SUF [2Fe-2S] regeneration | [2Fe-1S] desulfurated iron-sulfur cluster + ATP + H2O + SufBCD scaffold complex + SufSE with bound sulfur => ADP + 5 H+ + Phosphate + SufBCD with bound [2Fe-2S] cluster + SufSE sulfur acceptor complex | cytosol | - | WP_076724630.1 and WP_076724631.1 and WP_076724632.1 and WP_076724635.1 and WP_076725076.1 | -
SUF [2Fe-2S] Transfer | 4 H+ + SufBCD with bound [2Fe-2S] cluster => [2Fe-2S] iron-sulfur cluster + SufBCD scaffold complex | cytosol | - | WP_076724630.1 and WP_076724631.1 and WP_076724632.1 and WP_076724633.1 | -
SUF Cysteine desulfuration | L-Cysteine + SufSE sulfur acceptor complex => L-Alanine + SufSE with bound sulfur | cytosol | - | WP_076724635.1 and WP_076725076.1 | -
Sirohydrochlorin ferrochelatase | Fe2+ + Sirohydrochlorin => 3 H+ + Siroheme | cytosol | 4.99.1.4 | WP_076724079.1 or WP_076725127.1 | -
Gamma-glutamylcysteine synthetase | ATP + L-Cysteine + L-Glutamate => ADP + Gamma-L-Glutamyl-L-cysteine + H+ + Phosphate | cytosol | 6.3.2.2 | WP_076723050.1 | -
Glutathione synthetase | ATP + Gamma-L-Glutamyl-L-cysteine + Glycine => ADP + Reduced glutathione + H+ + Phosphate | cytosol | 6.3.2.3 | WP_076725836.1 | -
Formaldehyde glutathione ligase (spontaneous) | Formaldehyde + Reduced glutathione <=> Hydroxymethylglutathione | cytosol | 4.4.1.22 | none (spontaneous) | -
Formaldehyde dehydrogenase | Hydroxymethylglutathione + Nicotinamide adenine dinucleotide <=> S-Formylglutathione + H+ + Nicotinamide adenine dinucleotide - reduced | cytosol | 1.1.1, 1.1.1.284 | WP_076724506.1 | -
S-Formylglutathione hydralase | S-Formylglutathione + H2O => Formate + Reduced glutathione + H+ | cytosol | 3.1.2.12 | WP_076723349.1 | -
Glutathione oxidoreductase | Oxidized glutathione + H+ + Nicotinamide adenine dinucleotide phosphate - reduced <=> 2 Reduced glutathione + Nicotinamide adenine dinucleotide phosphate | cytosol | 1.8.1.7 | WP_076723956.1 | -
GTP cyclohydrolase I | GTP + H2O => 2-Amino-4-hydroxy-6-(erythro-1,2,3-trihydroxypropyl)dihydropteridine triphosphate + Formate + H+ | cytosol | 3.5.4.16 | WP_076725819.1 | -
Dihydroneopterin triphosphate pyrophosphatase | 2-Amino-4-hydroxy-6-(erythro-1,2,3-trihydroxypropyl)dihydropteridine triphosphate + H2O => Dihydroneopterin monophosphate + H+ + Diphosphate | cytosol | 3.6.1.67 | WP_076722812.1 or WP_076723226.1 or WP_076723995.1 or WP_076725147.1 | -
Dihydroneopterin monophosphate dephosphorylase | Dihydroneopterin monophosphate + H2O => Dihydroneopterin + Phosphate | cytosol | 3.6.1.- | WP_076722812.1 or WP_076723226.1 or WP_076723995.1 | -
Dihydroneopterin aldolase reversible | Dihydroneopterin <=> 6-hydroxymethyl dihydropterin + Glycolaldehyde | cytosol | 4.1.2.25 | WP_076725729.1 | -
6-hydroxymethyl-dihydropterin pyrophosphokinase | 6-hydroxymethyl dihydropterin + ATP => 6-hydroxymethyl-dihydropterin pyrophosphate + AMP + H+ | cytosol | 2.7.6.3 | WP_076725730.1 or WP_076725734.1 | -
GTP cyclohydrolase II (25drapp) | GTP + 3 H2O => 2,5-Diamino-6-(ribosylamino)-4-(3H)-pyrimidinone 5'-phosphate + Formate + 2 H+ + Diphosphate | cytosol | 3.5.4.25 | WP_076725149.1 | -
Diaminohydroxyphosphoribosylaminopryrimidine deaminase (25drapp) | 2,5-Diamino-6-(ribosylamino)-4-(3H)-pyrimidinone 5'-phosphate + H+ + H2O => 5-Amino-6-(5'-phosphoribosylamino)uracil + Ammonium | cytosol | 3.5.4.26 | WP_076723255.1 | -
5-amino-6-(5-phosphoribosylamino)uracil reductase | 5-Amino-6-(5'-phosphoribosylamino)uracil + H+ + Nicotinamide adenine dinucleotide phosphate - reduced => 5-Amino-6-(5'-phosphoribitylamino)uracil + Nicotinamide adenine dinucleotide phosphate | cytosol | 1.1.1.193 | WP_076723255.1 | -
Pyrimidine phosphatase | 5-Amino-6-(5'-phosphoribitylamino)uracil + H2O => 4-(1-D-Ribitylamino)-5-aminouracil + Phosphate | cytosol | 3.1.3.- | - | -
GTP diphosphokinase | ATP + GTP => AMP + Guanosine 3'-diphosphate 5'-triphosphate + H+ | cytosol | 2.7.6.5 | WP_076725318.1 | -
Guanosine-5'-triphosphate,3'-diphosphate diphosphatase | Guanosine 3'-diphosphate 5'-triphosphate + H2O => H+ + Phosphate + Guanosine 3',5'-bis(diphosphate) | cytosol | 3.6.1.40 | WP_084206772.1 | -
Guanosine-3',5'-bis(diphosphate) 3'-diphosphatase | H2O + Guanosine 3',5'-bis(diphosphate) => GDP + Diphosphate | cytosol | 3.1.7.2 | WP_076725701.1 | -
Hydroxymethylpyrimidine kinase (ATP) | 4-Amino-5-hydroxymethyl-2-methylpyrimidine + ATP => 4-Amino-2-methyl-5-phosphomethylpyrimidine + ADP + H+ | cytosol | 2.7.1.49 | WP_076724998.1 or WP_076725749.1 or WP_076725759.1 | -
Lipoyl(octanoyl) transferase | H+ + Octanoyl-ACP (n-C8:0ACP) => Acyl carrier protein + Octanoate (protein bound) | cytosol | - | WP_076725199.1 | -
3-methyl-2-oxobutanoate hydroxymethyltransferase | 3-Methyl-2-oxobutanoate + H2O + 5,10-Methylenetetrahydrofolate => 2-Dehydropantoate + 5,6,7,8-Tetrahydrofolate | cytosol | 2.1.2.11 | WP_076725733.1 | -
2-dehydropantoate 2-reductase | 2-Dehydropantoate + H+ + Nicotinamide adenine dinucleotide phosphate - reduced => Nicotinamide adenine dinucleotide phosphate + (R)-Pantoate | cytosol | 1.1.1.169 | WP_076725603.1 | -
NAD diphosphatase | H2O + Nicotinamide adenine dinucleotide => AMP + 2 H+ + NMN | cytosol | 3.6.1.9 | WP_076723912.1 or WP_084206864.1 | -
Nicotinamide-nucleotide adenylyltransferase | ATP + H+ + NMN => Nicotinamide adenine dinucleotide + Diphosphate | cytosol | 2.7.7.18 | WP_076725191.1 or WP_076725930.1 | -
NAD kinase | ATP + Nicotinamide adenine dinucleotide => ADP + H+ + Nicotinamide adenine dinucleotide phosphate | cytosol | 2.7.1.23 | WP_076724268.1 | -
NAD synthase (nh3) | ATP + Deamino-NAD+ + Ammonium => AMP + H+ + Nicotinamide adenine dinucleotide + Diphosphate | cytosol | 6.3.1.5 | WP_076723286.1 | -
Naphthoate synthase | O-Succinylbenzoyl-CoA => Coenzyme A + 1,4-Dihydroxy-2-naphthoate | cytosol | 4.1.3.36 | WP_076723724.1 | -
Ribosylnicotinamide kinase | ATP + N Ribosylnicotinamide C11H15N2O5 => ADP + H+ + NMN | cytosol | 2.7.1.22 | WP_076724429.1 | -
Tyrosine lyase | S-Adenosyl-L-methionine + Nicotinamide adenine dinucleotide phosphate - reduced + L-Tyrosine => P-Cresol + 5'-Deoxyadenosine + Dehydroglycine + H+ + L-Methionine + Nicotinamide adenine dinucleotide phosphate | cytosol | 4.1.99.19 | WP_076724912.1 | -
Coproporphyrinogen oxidase (O2 required) | Coproporphyrinogen III + 2 H+ + O2 => 2 CO2 + 2 H2O + Protoporphyrinogen IX | cytosol | 1.3.3.3 | WP_076723496.1 or WP_076724033.1 | -
Protoporphyrinogen oxidase (aerobic) | 1.5 O2 + Protoporphyrinogen IX => 3 H2O + Protoporphyrin | cytosol | 1.3.3.4 | WP_076725244.1 or WP_076725750.1 | -
Oxygen Independent coproporphyrinogen-III oxidase | 2 S-Adenosyl-L-methionine + Coproporphyrinogen III => 2 CO2 + 2 5'-Deoxyadenosine + 2 L-Methionine + Protoporphyrinogen IX | cytosol | 1.3.99.22 | WP_076724615.1 or WP_076725677.1 | -
Glutamate-1-semialdehyde aminotransferase | L-Glutamate 1-semialdehyde <=> 5-Amino-4-oxopentanoate | cytosol | 5.4.3.8 | WP_076725748.1 | -
Porphobilinogen synthase | 2 5-Amino-4-oxopentanoate => H+ + 2 H2O + Porphobilinogen | cytosol | 4.2.1.24 | WP_076725105.1 | -
Hydroxymethylbilane synthase | H2O + 4 Porphobilinogen => Hydroxymethylbilane + 4 Ammonium | cytosol | 4.3.1.8 | WP_076723028.1 | -
Uroporphyrinogen-III synthase | Hydroxymethylbilane => H2O + Uroporphyrinogen III | cytosol | 4.2.1.75 | WP_076723029.1 | -
Uroporphyrinogen methyltransferase | 2 S-Adenosyl-L-methionine + Uroporphyrinogen III => 2 S-Adenosyl-L-homocysteine + Dihydrosirohydrochlorin + H+ | cytosol | 2.1.1.107 | WP_076723030.1 or WP_076724079.1 or WP_076725127.1 | -
Sirohydrochlorin dehydrogenase (NAD) | Dihydrosirohydrochlorin + Nicotinamide adenine dinucleotide => H+ + Nicotinamide adenine dinucleotide - reduced + Sirohydrochlorin | cytosol | 1.3.1.76 | WP_076724079.1 or WP_076725127.1 | -
SHCHD3 | Dihydrosirohydrochlorin + Nicotinamide adenine dinucleotide => H+ + Nicotinamide adenine dinucleotide - reduced + Sirohydrochlorin 2 | cytosol | - | WP_076725127.1 | -
Uroporphyrinogen decarboxylase (uroporphyrinogen III) | 4 H+ + Uroporphyrinogen III => 4 CO2 + Coproporphyrinogen III | cytosol | 4.1.1.37 | WP_076723247.1 | -
Glutamyl-tRNA reductase | L-Glutamyl-tRNA(Glu) + H+ + Nicotinamide adenine dinucleotide phosphate - reduced => L-Glutamate 1-semialdehyde + Nicotinamide adenine dinucleotide phosphate + TRNA (Glu) | cytosol | 1.2.1.70 | WP_076725242.1 | -
Glutamyl-tRNA synthetase | ATP + L-Glutamate + TRNA (Glu) => AMP + L-Glutamyl-tRNA(Glu) + Diphosphate | cytosol | 6.1.1.24 | WP_076722717.1 or WP_076725738.1 | -